Pathway: Glycerophospholipid metabolism - Mycolicibacterium neoaurum NRRL B-3805
KEGG pathway myn00564
Organism: Mycolicibacterium neoaurum NRRL B-3805 (Prokaryotes > Bacteria > Actinomycetota > Mycolicibacterium)
Derived from the reference map by orthology, which does not show that the pathway is active here.
Class: Metabolism > Lipid metabolism

## Phosphatidylethanolamine (PE) biosynthesis, PA => PS => PE (module M00093, complete in this genome)
(1) Phosphatidate => CDP-diacylglycerol. CTP + Phosphatidate <=> Diphosphate + CDP-diacylglycerol (R01799, EC 2.7.7.41). Catalysed by phosphatidate cytidylyltransferase: MyAD_11035.
(2) CDP-diacylglycerol => Phosphatidylserine. CDP-diacylglycerol + L-Serine <=> CMP + Phosphatidylserine (R01800, EC 2.7.8.8). Catalysed by CDP-diacylglycerol---serine O-phosphatidyltransferase: MyAD_04975.
(3) Phosphatidylserine => Phosphatidylethanolamine. Phosphatidylserine <=> Phosphatidylethanolamine + CO2 (R02055, EC 4.1.1.65). Catalysed by phosphatidylserine decarboxylase: MyAD_04980.

## Further reactions
* 1,2-Diacyl-sn-glycerol => Phosphatidate. ATP + 1,2-Diacyl-sn-glycerol <=> ADP + Phosphatidate (R02240, EC 2.7.1.107). Catalysed by diacylglycerol kinase (ATP): MyAD_17990.
* sn-Glycero-3-phosphocholine => sn-Glycerol 3-phosphate + Choline. sn-Glycero-3-phosphocholine + H2O <=> Choline + sn-Glycerol 3-phosphate (R01030, EC 3.1.4.46). Catalysed by glycerophosphoryl diester phosphodiesterase: MyAD_00545.
* sn-Glycerol 3-phosphate <=> Glycerone phosphate. sn-Glycerol 3-phosphate + NAD+ <=> Glycerone phosphate + NADH + H+ (R00842, EC 1.1.1.94). Catalysed by glycerol-3-phosphate dehydrogenase (NAD(P)+): MyAD_05945, MyAD_10520.
* 1-Acyl-sn-glycerol 3-phosphate => Phosphatidate. Phosphatidate + CoA <=> 1-Acyl-sn-glycerol 3-phosphate + Acyl-CoA (R02241, EC 2.3.1.51). Catalysed by 1-acyl-sn-glycerol-3-phosphate acyltransferase: MyAD_17535.
* sn-Glycerol 3-phosphate <=> Glycerone phosphate. sn-Glycerol 3-phosphate + NADP+ <=> Glycerone phosphate + NADPH + H+ (R00844, EC 1.1.1.94). Catalysed by glycerol-3-phosphate dehydrogenase (NAD(P)+): MyAD_05945, MyAD_10520.
* sn-Glycerol 3-phosphate <=> Glycerone phosphate. sn-Glycerol 3-phosphate + FAD <=> Glycerone phosphate + FADH2 (R00848, EC 1.1.5.3). Catalysed by glycerol-3-phosphate dehydrogenase: MyAD_07910, MyAD_17975.
* sn-Glycerol 3-phosphate => 1-Acyl-sn-glycerol 3-phosphate. sn-Glycerol 3-phosphate + Acyl-CoA <=> 1-Acyl-sn-glycerol 3-phosphate + CoA (R00851, EC 2.3.1.15). Catalysed by glycerol-3-phosphate O-acyltransferase: MyAD_19255.
* Ethanolamine <=> Acetaldehyde. Ethanolamine <=> Acetaldehyde + Ammonia (R00749, EC 4.3.1.7). Catalysed by ethanolamine ammonia-lyase large subunit: MyAD_07130; ethanolamine ammonia-lyase small subunit: MyAD_07135.
* sn-Glycero-3-phosphoethanolamine => Ethanolamine + sn-Glycerol 3-phosphate. sn-Glycero-3-phosphoethanolamine + H2O <=> Ethanolamine + sn-Glycerol 3-phosphate (R01470, EC 3.1.4.46). Catalysed by glycerophosphoryl diester phosphodiesterase: MyAD_00545.
* CDP-diacylglycerol => Phosphatidylglycerophosphate. CDP-diacylglycerol + sn-Glycerol 3-phosphate <=> CMP + Phosphatidylglycerophosphate (R01801, EC 2.7.8.5). Catalysed by CDP-diacylglycerol---glycerol-3-phosphate 3-phosphatidyltransferase: MyAD_11560.
* CDP-diacylglycerol + Phosphatidylglycerol => Cardiolipin. Phosphatidylglycerol + CDP-diacylglycerol <=> Cardiolipin + CMP (R02030, EC 2.7.8.41). Catalysed by cardiolipin synthase (CMP-forming): MyAD_15585.

## Modules complete in this genome
* Phosphatidylethanolamine (PE) biosynthesis, PA => PS => PE (M00093)
